Subunit: YJU2
Organism: Homo sapiens

Predicted complexes listed under this subunit:
SETMAR, YJU2 [hu.MAP2]
C1orf52, YJU2 [hu.MAP3]
NRGN, TRIM62, YJU2 [hu.MAP3]
SETMAR, TRIM62, YJU2 [hu.MAP]
SETMAR, C1orf52, YJU2 [hu.MAP3]
NUDT6, SETMAR, NRGN, TRIM62, YJU2 [hu.MAP3]